GDP-L-fucose biosynthesis via de novo pathway in Desulfococcus multivorans DSM 2059

Class: Nucleotide-sugar biosynthesis. Proteins placed by automatic annotation (unreviewed entries).

Sub-pathway: GDP-L-fucose from GDP-alpha-D-mannose
Step 2 of 2: GDP-L-fucose synthase (EC 1.1.1.271). Genes: fcl (dsmv_3438, S7TAF2)
  GDP-beta-L-fucose + NADP(+) = GDP-4-dehydro-alpha-D-rhamnose + NADPH + H(+) [RHEA:18885]
